MapMan bin: Protein biosynthesis > mRNA quality control > Exon Junction complex (EJC)
Species: Phyllostachys edulis
Database: MapMan bin assignment (PLAZA 5.0)
Identifier: 17.3.1
Parent bin: Protein biosynthesis > mRNA quality control
Child terms with annotated genes: Protein biosynthesis > mRNA quality control > Exon Junction complex (EJC) > core components (14); Protein biosynthesis > mRNA quality control > Exon Junction complex (EJC) > peripheral components (19)

Protein biosynthesis > mRNA quality control > Exon Junction complex (EJC) > core components (14):
PH02Gene01690, PH02Gene04298, PH02Gene12011, PH02Gene12913, PH02Gene18032, PH02Gene21075, PH02Gene21450, PH02Gene29188, PH02Gene31431, PH02Gene37508, PH02Gene38209, PH02Gene47795, PH02Gene47958, PH02Gene49240

Protein biosynthesis > mRNA quality control > Exon Junction complex (EJC) > peripheral components (19):
PH02Gene00202 PH02Gene03462 PH02Gene03519 PH02Gene06826 PH02Gene06827 PH02Gene07435 PH02Gene08524 PH02Gene18202 PH02Gene18237 PH02Gene26601 PH02Gene27025 PH02Gene30414 PH02Gene30934 PH02Gene33208 PH02Gene41932 PH02Gene43834 PH02Gene43955 PH02Gene47449 PH02Gene49630
